Organism: Amborella trichopoda. PlantSEED functional roles with their genes and reactions; genes were assigned by protein similarity to curated Arabidopsis enzymes.

Very-long-chain (3R)-3-hydroxyacyl-[acyl-carrier protein] dehydratase (EC 4.2.1.134)
  genes: evm_27.model.AmTr_v1.0_scaffold00033.251
  (3R)-3-hydroxy-lignoceroyl-CoA <=> H2O + (2E)-lignocerenoyl-CoA
  (3R)-3-hydroxy-behenoyl-CoA <=> H2O + (2E)-docosenoyl-CoA
  (3R)-3-hydroxy-cerotoyl-CoA <=> H2O + (2E)-cerotenoyl-CoA
Very-long-chain 3-oxoacyl-CoA reductase of elongase (EC 1.1.1.330)
  genes: evm_27.model.AmTr_v1.0_scaffold00049.167, evm_27.model.AmTr_v1.0_scaffold00049.164, evm_27.model.AmTr_v1.0_scaffold00049.166
  NADP + (3R)-3-hydroxy-lignoceroyl-CoA <=> NADPH + H+ + 3-oxo-lignoceroyl-CoA
  NADP + (3R)-3-hydroxy-behenoyl-CoA <=> NADPH + H+ + 3-oxo-behenoyl-CoA
  NADP + (3R)-3-hydroxy-cerotoyl-CoA <=> NADPH + H+ + 3-oxo-cerotoyl-CoA
Very-long-chain 3-oxoacyl-CoA synthase (EC 2.3.1.199)
  genes: evm_27.model.AmTr_v1.0_scaffold00135.68, evm_27.model.AmTr_v1.0_scaffold00105.62, evm_27.model.AmTr_v1.0_scaffold00025.304, evm_27.model.AmTr_v1.0_scaffold00079.121, evm_27.model.AmTr_v1.0_scaffold00018.155, evm_27.model.AmTr_v1.0_scaffold00014.95, evm_27.model.AmTr_v1.0_scaffold00069.178, evm_27.model.AmTr_v1.0_scaffold00126.27, evm_27.model.AmTr_v1.0_scaffold00052.41, evm_27.model.AmTr_v1.0_scaffold00002.540, evm_27.model.AmTr_v1.0_scaffold00034.6, evm_27.model.AmTr_v1.0_scaffold00178.1, evm_27.model.AmTr_v1.0_scaffold00078.135, evm_27.model.AmTr_v1.0_scaffold00129.51, evm_27.model.AmTr_v1.0_scaffold00129.77, evm_27.model.AmTr_v1.0_scaffold00129.80, evm_27.model.AmTr_v1.0_scaffold00007.384
  Malonyl-CoA + Very-long-Chain-234-Saturated-acyl-CoAs <=> CoA + CO2 + Very-Long-Chain-oxoacyl-CoAs
Very-long-chain enoyl-CoA reductase (EC 1.3.1.93)
  genes: evm_27.model.AmTr_v1.0_scaffold00012.121
  NADP + Very-long-Chain-234-Saturated-acyl-CoAs <=> NADPH + H+ + Very-Long-Chain-Trans-23-Dehydroacyl-CoA

PlantSEED subsystem: Very long  fatty acid biosynthesis.
Class: Fatty acids
MetaCyc pathways covered: very long chain fatty acid biosynthesis I